Organism: Chinchilla lanigera
Source: Rat Genome Database Pathway Ontology annotations
Evidence codes: ISO sequence orthology

Genes annotated directly: ISO from SMPDB (12):
Plpp1, Glyctk, Gk, Dgka, Aldh3a1, Plpp2, Gpam, Agpat1, Gpd2, Lipc, Gpd1, Lpl

Pathway: D-glycericacidemia pathway
A very rare autosomal recessive condition resulting from alterations in glycerolipid metabolism due to defects in the glycerate kinase (GLYCTK) gene.
Identifier: PW:0002212
Synonyms: D-glycericacidemia disease pathway
Parent terms: is a inborn error of carbohydrate metabolism pathway
